Vitamin B12 metabolism in Lachnospiraceae nov ERR1203970
Subsystem of AGORA2 Lachnospiraceae nov ERR1203970, a genome-scale metabolic model of Lachnospiraceae nov ERR1203970, version 2.01. It holds 17 reactions and 11 genes.
Reactions are grouped by the subsystem they have in other AGORA2 strains.

reaction | equation | compartment | EC | gene rule | PMID
adenosylcobyric acid synthase (glutamine-hydrolysing) | Adenosyl cobyrinate diamide + 4 ATP + 4 L-glutamine + 4 H2O → adenosyl-cobyric acid + 4 ADP + 4 L-glutamate + 4 H+ + 4 phosphate | cytoplasm | 6.3.5.10 | ERR1203970.contigs.RAST.CDS.738 | -
adenosylcobinamide-phosphate synthase | adenosyl-cobyric acid + 1-Aminopropan-2-ol + ATP → Adenosyl cobinamide + ADP + H+ + phosphate | cytoplasm | 6.3.1.10 | ERR1203970.contigs.RAST.CDS.744 | -
Adenosyl cobinamide kinase | Adenosyl cobinamide + ATP → Adenosyl cobinamide phosphate + ADP + H+ | cytoplasm | 2.7.1.156 | ERR1203970.contigs.RAST.CDS.740 | -
Adenosyl cobinamide phosphate guanyltransferase | Adenosyl cobinamide phosphate + GTP + H+ → Adenosine-GDP-cobinamide + Diphosphate | cytoplasm | 2.7.1.156 | ERR1203970.contigs.RAST.CDS.740 | -
Adenosylcobalamin 5-phosphate synthase | Adenosine-GDP-cobinamide + N1-(alpha-D-ribosyl)-5,6-dimethylbenzimidazole → Adenosylcobalamin + GMP + H+ | cytoplasm | 3.1.3.73 | ERR1203970.contigs.RAST.CDS.741 | -
Adenosyl cobinamide kinase (GTP) | Adenosyl cobinamide + GTP → Adenosyl cobinamide phosphate + GDP + H+ | cytoplasm | 2.7.1.156 | ERR1203970.contigs.RAST.CDS.740 | -
Cobinamide adenyltransferase | ATP + Cobinamide + H+ ⇌ Adenosyl cobinamide + triphosphate(5-) | cytoplasm | 2.5.1.17 | - | -
adenosylcobinamide-phosphate synthase | adenosyl-cobyric acid + D-1-Aminopropan-2-ol O-phosphate + ATP → Adenosyl cobinamide phosphate + ADP + H+ + phosphate | cytoplasm | 6.3.1.10 | ERR1203970.contigs.RAST.CDS.744 | -
precorrin-3B C17-methyltransferase | S-Adenosyl-L-methionine + cobalt-precorrin 3 → S-Adenosyl-L-homocysteine + cobalt-precorrin 4 | cytoplasm | 2.1.1.131 | ERR1203970.contigs.RAST.CDS.750 | -
precorrin-4 C11-methyltransferase | S-Adenosyl-L-methionine + cobalt-precorrin 4 → S-Adenosyl-L-homocysteine + cobalt-precorrin 5 + H+ | cytoplasm | 2.1.1.133 | ERR1203970.contigs.RAST.CDS.748 | -
precorrin-8X methylmutase | cobalt-precorrin 8 ⇌ Cobyrinate | cytoplasm | 5.4.1.2 | ERR1203970.contigs.RAST.CDS.745 or ERR1203970.contigs.RAST.CDS.746 | -
Oxygen Independent coproporphyrinogen-III oxidase | 2 S-Adenosyl-L-methionine + Coproporphyrinogen III → 2 CO2 + 2 5-Deoxyadenosine + 2 L-methionine + Protoporphyrinogen IX | cytoplasm | 1.3.99.22 | - | -
precorrin-3B C17-methyltransferase | S-Adenosyl-L-methionine + Precorrin 3B → S-Adenosyl-L-homocysteine + 3 H+ + Precorrin 4 | cytoplasm | 2.1.1.131 | ERR1203970.contigs.RAST.CDS.750 | -
precorrin-4 C11-methyltransferase | S-Adenosyl-L-methionine + Precorrin 4 → S-Adenosyl-L-homocysteine + H+ + Precorrin 5 | cytoplasm | 2.1.1.133 | ERR1203970.contigs.RAST.CDS.748 | -
precorrin-8X methylmutase | H+ + Precorrin 8 → Hydrogenobyrinate | cytoplasm | 5.4.1.2 | ERR1203970.contigs.RAST.CDS.745 or ERR1203970.contigs.RAST.CDS.746 | -
alpha-ribazole 5-phosphate phosphatase | N1-(5-Phospho-alpha-D-ribosyl)-5,6-dimethylbenzimidazole + H2O → phosphate + N1-(alpha-D-ribosyl)-5,6-dimethylbenzimidazole | cytoplasm | 3.1.3.- | ERR1203970.contigs.RAST.CDS.743 | -
sirohydrochlorin cobaltochelatase, irreversible | Co2+ + sirohydrochlorin → cobalt-precorrin 2 + H+ | cytoplasm | 4.99.1.3 | ERR1203970.contigs.RAST.CDS.1949 or ERR1203970.contigs.RAST.CDS.1950 | -

Genes: ERR1203970.contigs.RAST.CDS.740, ERR1203970.contigs.RAST.CDS.744, ERR1203970.contigs.RAST.CDS.738, ERR1203970.contigs.RAST.CDS.741, ERR1203970.contigs.RAST.CDS.750, ERR1203970.contigs.RAST.CDS.748, ERR1203970.contigs.RAST.CDS.745, ERR1203970.contigs.RAST.CDS.746, ERR1203970.contigs.RAST.CDS.743, ERR1203970.contigs.RAST.CDS.1949, ERR1203970.contigs.RAST.CDS.1950